Organism: Truepera radiovictrix DSM 17093, genome GCF_000092425.1 (Deinococcota); 8 of 12 orthologous groups of one pathway present.

- MoaA, GTP 3',8-cyclase MoaA (COG2896; EC 4.1.99.22): TRAD_RS13805 (WP_041947323.1, 333 aa)
  GTP + AH2 + S-adenosyl-L-methionine = (8S)-3',8-cyclo-7,8-dihydroguanosine 5'-triphosphate + 5'-deoxyadenosine + L-methionine + A + H(+)
- MoaC, Molybdenum cofactor biosynthesis enzyme MoaC (COG0315; EC 4.6.1.17): TRAD_RS04085 (WP_013177327.1, 153 aa)
  (8S)-3',8-cyclo-7,8-dihydroguanosine 5'-triphosphate = cyclic pyranopterin phosphate + diphosphate
- MoaE, Molybdopterin synthase catalytic subunit MoaE (COG0314; EC 2.8.1.12): TRAD_RS11280 (WP_013178741.1, 234 aa)
  2 [molybdopterin-synthase sulfur-carrier protein]-C-terminal-Gly-aminoethanethioate + cyclic pyranopterin phosphate + H2O = molybdopterin + 2 [molybdopterin-synthase sulfur-carrier protein]-C-terminal Gly-Gly + 2 H(+)
- MoaD, Molybdopterin synthase sulfur carrier subunit MoaD (COG1977; EC 2.8.1.12): TRAD_RS11280 (WP_013178741.1, 234 aa)
  2 [molybdopterin-synthase sulfur-carrier protein]-C-terminal-Gly-aminoethanethioate + cyclic pyranopterin phosphate + H2O = molybdopterin + 2 [molybdopterin-synthase sulfur-carrier protein]-C-terminal Gly-Gly + 2 H(+)
- MobA, Molybdopterin-guanine dinucleotide biosynthesis protein A (COG0746; EC 2.7.7.77): TRAD_RS02925 (WP_013177097.1, 184 aa)
  Mo-molybdopterin + GTP + H(+) = Mo-molybdopterin guanine dinucleotide + diphosphate
- ThiF, Molybdopterin biosynthesis adenylyltransferase (COG0476; EC 2.7.7.80): TRAD_RS14140 (WP_041947327.1, 255 aa)
  [molybdopterin-synthase sulfur-carrier protein]-C-terminal Gly-Gly + ATP + H(+) = [molybdopterin-synthase sulfur-carrier protein]-C-terminal Gly-Gly-AMP + diphosphate
- MoeA, Molybdopterin Mo-transferase (COG0303; EC 2.10.1.1): TRAD_RS11910 (WP_013178863.1, 410 aa)
  adenylyl-molybdopterin + molybdate = Mo-molybdopterin + AMP + H(+)
- MoaB, Molybdopterin adenylyltransferase MoaB/MogA (COG0521; EC 2.7.7.75): TRAD_RS10975 (WP_013178685.1, 175 aa)
  molybdopterin + ATP + H(+) = adenylyl-molybdopterin + diphosphate
Not found in this genome: ModA (COG0725), ModB (COG4149), ModC (COG4148), MobB (COG1763)

Pathway or system: Molybdopterin biosynthesis.
